KBase model GCF_000151105.2: Transport
Organism: Thermococcus barophilus MP
40 reactions and 22 genes.
The model file names no subsystems; reactions are grouped by the subsystem or pathway that their identifiers have in BiGG, VMH, KEGG or MetaCyc, so a group may be only a fragment of its pathway.

- H2O [cytosol] + ATP [cytosol] + Pb [cytosol] => ADP [cytosol] + Phosphate [cytosol] + H+ [cytosol] + Pb [extracellular space]. Lead (Pb+2) ABC transporter, encoded by TERMP_RS06830 and TERMP_RS06940 and TERMP_RS06880.
- H2O [cytosol] + ATP [cytosol] + L-alanylglycine [extracellular space] => ADP [cytosol] + Phosphate [cytosol] + H+ [cytosol] + L-alanylglycine [cytosol]. oligopeptide-transporting ATPase (EC 3.6.3.23, 3.A.1.5.-), encoded by TERMP_RS00035 or TERMP_RS07510.
- H2O [cytosol] + ATP [cytosol] + ala-L-Thr-L [extracellular space] => ADP [cytosol] + Phosphate [cytosol] + H+ [cytosol] + ala-L-Thr-L [cytosol]. Dipeptide transport via ABC system (ala-thr) (EC 3.A.1.5.-), encoded by TERMP_RS00035 or TERMP_RS07510.
- PPi [cytosol] + H+ [cytosol] => PPi [extracellular space] + H+ [extracellular space]. phosphate ABC transporter permease protein, encoded by TERMP_RS08770 and TERMP_RS07735 and TERMP_RS04550.
- H2O [cytosol] + ATP [cytosol] + ala-L-glu-L [extracellular space] => ADP [cytosol] + Phosphate [cytosol] + H+ [cytosol] + ala-L-glu-L [cytosol]. Dipeptide transport via ABC system (ala-glu) (EC 3.A.1.5.-), encoded by TERMP_RS00035 or TERMP_RS07510.
- H2O [cytosol] + ATP [cytosol] + Cys-Gly [extracellular space] => ADP [cytosol] + Phosphate [cytosol] + H+ [cytosol] + Cys-Gly [cytosol]. oligopeptide-transporting ATPase (EC 3.6.3.23, 3.A.1.5.-), encoded by TERMP_RS00035 or TERMP_RS07510.
- H2O [cytosol] + ATP [cytosol] + Gly-Met [extracellular space] => ADP [cytosol] + Phosphate [cytosol] + H+ [cytosol] + Gly-Met [cytosol]. oligopeptide-transporting ATPase (EC 3.6.3.23, 3.A.1.5.-), encoded by TERMP_RS00035 or TERMP_RS07510.
- H2O [cytosol] + ATP [cytosol] + ala-L-asp-L [extracellular space] => ADP [cytosol] + Phosphate [cytosol] + H+ [cytosol] + ala-L-asp-L [cytosol]. oligopeptide-transporting ATPase (EC 3.6.3.23, 3.A.1.5.-), encoded by TERMP_RS00035 or TERMP_RS07510.
- H2O [cytosol] + ATP [cytosol] + Gly-Phe [extracellular space] => ADP [cytosol] + Phosphate [cytosol] + H+ [cytosol] + Gly-Phe [cytosol]. Gly-Phe ABC transporters (EC 3.A.1.5.-), encoded by TERMP_RS00035 or TERMP_RS07510.
- H2O [cytosol] + ATP [cytosol] + Gly-Cys [extracellular space] => ADP [cytosol] + Phosphate [cytosol] + H+ [cytosol] + Gly-Cys [cytosol]. Gly-Cys ABC transporters (EC 3.A.1.5.-), encoded by TERMP_RS00035 or TERMP_RS07510.
- H2O [cytosol] + ATP [cytosol] + Gly-Gln [extracellular space] => ADP [cytosol] + Phosphate [cytosol] + H+ [cytosol] + Gly-Gln [cytosol]. oligopeptide-transporting ATPase (EC 3.6.3.23, 3.A.1.5.-), encoded by TERMP_RS00035 or TERMP_RS07510.
- H2O [cytosol] + ATP [cytosol] + Vitamin B12r [extracellular space] => ADP [cytosol] + Phosphate [cytosol] + H+ [cytosol] + Vitamin B12r [cytosol]. ATP phosphohydrolase (vitamin B12-importing) (EC 3.6.3.33), encoded by TERMP_RS10875 and TERMP_RS02765 and TERMP_RS03100.
- H2O [cytosol] + ATP [cytosol] + Thyminose [extracellular space] => ADP [cytosol] + Phosphate [cytosol] + H+ [cytosol] + Thyminose [cytosol]. monosaccharide-transporting ATPase (EC 3.6.3.17), encoded by TERMP_RS02540 and TERMP_RS02550.
- Arsenate [cytosol] => Arsenate [extracellular space]. Arsenate transporter, encoded by TERMP_RS07245.
- Phosphate [extracellular space] + H+ [extracellular space] <=> Phosphate [cytosol] + H+ [cytosol]. Inorganic phosphate transporter (EC 2.A.20.-.-), encoded by TERMP_RS08770 and TERMP_RS07735 and TERMP_RS04550.
- H2O [cytosol] + ATP [cytosol] + Gly-Tyr [extracellular space] => ADP [cytosol] + Phosphate [cytosol] + H+ [cytosol] + Gly-Tyr [cytosol]. Gly-Try ABC transporters (EC 3.A.1.5.-), encoded by TERMP_RS00035 or TERMP_RS07510.
- H+ [cytosol] + Na+ [extracellular space] <=> H+ [extracellular space] + Na+ [cytosol]. Proton sodium antiport, encoded by (TERMP_RS00180 and TERMP_RS09635 and TERMP_RS09640 and TERMP_RS09590) or (TERMP_RS00180 and TERMP_RS09635 and TERMP_RS09640 and TERMP_RS09590).
- Co2+ [cytosol] <=> Co2+ [extracellular space]. cobalt transport in/out via permease (no H+), encoded by corA.
- Cl- [cytosol] <=> Cl- [extracellular space]. chlorideion transport out via diffusion, encoded by TERMP_RS00175.
- H2O [cytosol] + ATP [cytosol] + Ala-Leu [extracellular space] => ADP [cytosol] + Phosphate [cytosol] + H+ [cytosol] + Ala-Leu [cytosol]. oligopeptide-transporting ATPase (EC 3.6.3.23, 3.A.1.5.-), encoded by TERMP_RS00035 or TERMP_RS07510.
- H2O [cytosol] + ATP [cytosol] + gly-asp-L [extracellular space] => ADP [cytosol] + Phosphate [cytosol] + H+ [cytosol] + gly-asp-L [cytosol]. oligopeptide-transporting ATPase (EC 3.6.3.23), encoded by TERMP_RS00035 or TERMP_RS07510.
- H+ [extracellular space] + HYXN [extracellular space] <=> H+ [cytosol] + HYXN [cytosol]. Hypoxanthine ion-coupled transport, encoded by TERMP_RS07970.
- H2O [cytosol] + ATP [cytosol] + gly-pro-L [extracellular space] => ADP [cytosol] + Phosphate [cytosol] + H+ [cytosol] + gly-pro-L [cytosol]. Dipeptide transport via ABC system (gly-pro-L) (EC 3.A.1.5.-), encoded by TERMP_RS00035 or TERMP_RS07510.
- H2O [cytosol] + ATP [cytosol] + D-Ribose [cytosol] => ADP [cytosol] + Phosphate [cytosol] + H+ [cytosol] + D-Ribose [extracellular space]. D-ribose transport out via ABC system (EC 3.A.1.2.-), encoded by TERMP_RS02540 and TERMP_RS02550.
- H2O [cytosol] + ATP [cytosol] + Gly-Leu [extracellular space] => ADP [cytosol] + Phosphate [cytosol] + H+ [cytosol] + Gly-Leu [cytosol]. Gly-Leu ABC transporters (EC 3.A.1.5.-), encoded by TERMP_RS00035 or TERMP_RS07510.
- H2O [cytosol] + ATP [cytosol] + BIOT [extracellular space] => ADP [cytosol] + Phosphate [cytosol] + H+ [cytosol] + BIOT [cytosol]. Biotin ABC transporter, encoded by TERMP_RS08680.
- O2 [extracellular space] <=> O2 [cytosol]. O2 transport via diffusion, no gene assigned.
- H2O [cytosol] + ATP [cytosol] + Vitamin B12 [extracellular space] => ADP [cytosol] + Phosphate [cytosol] + H+ [cytosol] + Vitamin B12 [cytosol]. Vitamin ABC transport, encoded by TERMP_RS02765 and TERMP_RS03100 and TERMP_RS10875.
- H2O [cytosol] + ATP [cytosol] + gly-glu-L [extracellular space] => ADP [cytosol] + Phosphate [cytosol] + H+ [cytosol] + gly-glu-L [cytosol]. Dipeptide transport via ABC system (gly-glu), encoded by TERMP_RS00035 or TERMP_RS07510.
- H2O [cytosol] + ATP [cytosol] + Ala-Gln [extracellular space] => ADP [cytosol] + Phosphate [cytosol] + H+ [cytosol] + Ala-Gln [cytosol]. oligopeptide-transporting ATPase (EC 3.6.3.23, 3.A.1.5.-), encoded by TERMP_RS00035 or TERMP_RS07510.
- H2O [cytosol] + ATP [cytosol] + met-L-ala-L [extracellular space] => ADP [cytosol] + Phosphate [cytosol] + H+ [cytosol] + met-L-ala-L [cytosol]. Dipeptide transport via ABC system (met-ala) (EC 3.A.1.5.-), encoded by TERMP_RS00035 or TERMP_RS07510.
- H2O [cytosol] + ATP [cytosol] + gly-asn-L [extracellular space] => ADP [cytosol] + Phosphate [cytosol] + H+ [cytosol] + gly-asn-L [cytosol]. Dipeptide transport via ABC system (gly-asn) (EC 3.A.1.5.-), encoded by TERMP_RS00035 or TERMP_RS07510.
- H2O [cytosol] + ATP [cytosol] + Ala-His [extracellular space] => ADP [cytosol] + Phosphate [cytosol] + H+ [cytosol] + Ala-His [cytosol]. oligopeptide-transporting ATPase (EC 3.6.3.23, 3.A.1.5.-), encoded by TERMP_RS00035 or TERMP_RS07510.
- CO2 [extracellular space] <=> CO2 [cytosol]. CO2 transporter via diffusion, no gene assigned.
- Sulfate [extracellular space] + H+ [extracellular space] => Sulfate [cytosol] + H+ [cytosol]. sulfate transport in via proton symport (EC 2.A.53.-.-), no gene assigned.
- NH3 [extracellular space] + K+ [cytosol] => NH3 [cytosol] + K+ [extracellular space]. ammonium transport out via K+ antiport, no gene assigned.
- H2O [cytosol] + ATP [cytosol] + Cu2+ [extracellular space] => ADP [cytosol] + Phosphate [cytosol] + Cu2+ [cytosol] + H+ [cytosol]. Copper transport via ABC system, encoded by TERMP_RS06830 and TERMP_RS06940 and TERMP_RS06880.
- H2O [cytosol] + ATP [cytosol] + Cu2+ [cytosol] => ADP [cytosol] + Phosphate [cytosol] + Cu2+ [extracellular space] + H+ [cytosol]. Copper-transporting ATPase (EC 3.6.3.-, 3.6.3.4, 3.A.3.-.-), encoded by TERMP_RS06830 and TERMP_RS06940 and TERMP_RS06880.
- H2O [cytosol] + ATP [cytosol] + Mg [extracellular space] => ADP [cytosol] + Phosphate [cytosol] + H+ [cytosol] + Mg [cytosol]. Mg2+-importing ATPase (EC 3.6.3.2, 7.2.2.m), no gene assigned.
- Mg [cytosol] <=> Mg [extracellular space]. magnesium transport in/out via permease (no H+) (EC 1.A.35.-.-), encoded by corA.